Organism: Elaeis guineensis
Source: MapMan bin assignment (PLAZA 5.0)

Group-II (34):
p5.00_sc00001_p0194, p5.00_sc00001_p0634, p5.00_sc00003_p0047, p5.00_sc00003_p0185, p5.00_sc00003_p0294, p5.00_sc00005_p0093, p5.00_sc00005_p0142, p5.00_sc00006_p0056, p5.00_sc00015_p0026, p5.00_sc00017_p0010, p5.00_sc00017_p0232, p5.00_sc00020_p0006, p5.00_sc00020_p0036, p5.00_sc00024_p0047, p5.00_sc00032_p0074, p5.00_sc00034_p0164, p5.00_sc00036_p0183, p5.00_sc00063_p0007, p5.00_sc00069_p0084, p5.00_sc00074_p0026, p5.00_sc00076_p0027, p5.00_sc00093_p0017, p5.00_sc00111_p0035, p5.00_sc00134_p0024, p5.00_sc00135_p0041,
p5.00_sc00147_p0019, p5.00_sc00177_p0007, p5.00_sc00284_p0002, p5.00_sc00403_p0006, p5.00_sc00403_p0007, p5.00_sc00649_p0001, p5.00_sc00675_p0001, p5.00_sc06009_p0001, p5.00_sc08419_p0001

Group-III (18):
p5.00_sc00004_p0333, p5.00_sc00008_p0262, p5.00_sc00012_p0118, p5.00_sc00012_p0122, p5.00_sc00024_p0038, p5.00_sc00026_p0098, p5.00_sc00043_p0019, p5.00_sc00043_p0020, p5.00_sc00043_p0021, p5.00_sc00043_p0027, p5.00_sc00080_p0074, p5.00_sc00164_p0037, p5.00_sc00182_p0004, p5.00_sc00182_p0014, p5.00_sc00182_p0015, p5.00_sc00236_p0024, p5.00_sc00317_p0008, p5.00_sc13970_p0001

Bifunctional co-chaperone (2):
p5.00_sc00060_p0026, p5.00_sc00034_p0086

MapMan bin: Protein homeostasis > ubiquitin-proteasome system > ubiquitin-fold protein conjugation > ubiquitin conjugation (ubiquitylation) > ubiquitin-ligase E3 activities > U-Box E3 ligase activities
Identifier: 19.2.2.1.4.2
Parent bin: Protein homeostasis > ubiquitin-proteasome system > ubiquitin-fold protein conjugation > ubiquitin conjugation (ubiquitylation) > ubiquitin-ligase E3 activities
Child terms with annotated genes: Protein homeostasis > ubiquitin-proteasome system > ubiquitin-fold protein conjugation > ubiquitin conjugation (ubiquitylation) > ubiquitin-ligase E3 activities > U-Box E3 ligase activities > group-II ligase (34); Protein homeostasis > ubiquitin-proteasome system > ubiquitin-fold protein conjugation > ubiquitin conjugation (ubiquitylation) > ubiquitin-ligase E3 activities > U-Box E3 ligase activities > group-III ligase (18); Protein homeostasis > ubiquitin-proteasome system > ubiquitin-fold protein conjugation > ubiquitin conjugation (ubiquitylation) > ubiquitin-ligase E3 activities > U-Box E3 ligase activities > bifunctional co-chaperone and E3 ubiquitin ligase (CHIP) (2)
